DDX18: predicted functional interactions
Reactome functional interaction network. Organism: Homo sapiens.

- DDX18 has a predicted functional interaction (classifier score) with DCAF13 (0.88), DDX24 (0.93), DDX27 (0.90), DDX47 (0.89), DDX5 (0.89), DDX52 (0.91), DDX55 (0.92), FBL (0.90), FTSJ3 (0.93), GAR1 (0.92), GTPBP4 (0.98), NAT10 (0.96), NOL10 (0.89), NOL6 (0.88), NOP2 (0.90), NOP56 (0.91), NOP58 (0.93), PES1 (0.94), PPAN (0.89), PWP2 (0.90), RBM28 (0.90), RPF2 (0.90), RPL35 (0.89), RPL7 (0.88), RPL7L1 (0.97), RRP1B (0.91), RSL1D1 (0.90), SMARCA4 (0.90), WDR12 (0.90), WDR36 (0.91).